Organism: Tarenaya hassleriana
Source: MapMan bin assignment (PLAZA 5.0)

Ubiquitination complex adapter component DDB1 (1):
THA.LOC104812376

Component DDB2 (1):
THA.LOC104814912

MapMan bin: DNA damage response > nucleotide excision repair (NER) > global genome nucleotide excision repair (GG-NER) > UV-damaged DNA-binding protein (UV-DDB) heterodimer
Identifier: 14.6.1.3
Parent bin: DNA damage response > nucleotide excision repair (NER) > global genome nucleotide excision repair (GG-NER)
Child terms with annotated genes: DNA damage response > nucleotide excision repair (NER) > global genome nucleotide excision repair (GG-NER) > UV-damaged DNA-binding protein (UV-DDB) heterodimer > ubiquitination complex adapter component DDB1 (1); DNA damage response > nucleotide excision repair (NER) > global genome nucleotide excision repair (GG-NER) > UV-damaged DNA-binding protein (UV-DDB) heterodimer > component DDB2 (1)
